Organism: Schumannella soli. Proteins placed by automatic annotation (unreviewed entries).

Other members. Genes: FJ657_02555 (A0A506XXE8), FJ657_02570 (A0A506Y8R7)

Pathway: mycobactin biosynthesis (siderophore biosynthesis) in Schumannella soli.
